L-valine biosynthesis in Melaminivora alkalimesophila

Class: Amino-acid biosynthesis. Proteins placed by automatic annotation (unreviewed entries).

Sub-pathway: L-valine from pyruvate
Step 1 of 4: acetolactate synthase (EC 2.2.1.6). Genes: DFR36_104212 (A0A317RB26), DFR36_104211 (A0A317RB90)
  2 pyruvate + H(+) = (2S)-2-acetolactate + CO2 [RHEA:25249]
Step 2 of 4: ketol-acid reductoisomerase (NADP(+)) (EC 1.1.1.86); ketol-acid reductoisomerase [NAD(P)(+)] (EC 1.1.1.383). Genes: ilvC (DFR36_104210, A0A317RDK4)
  (2R)-2,3-dihydroxy-3-methylbutanoate + NADP(+) = (2S)-2-acetolactate + NADPH + H(+) [RHEA:22068]
  (2R,3R)-2,3-dihydroxy-3-methylpentanoate + NADP(+) = (S)-2-ethyl-2-hydroxy-3-oxobutanoate + NADPH + H(+) [RHEA:13493]
Step 3 of 4: dihydroxy-acid dehydratase (EC 4.2.1.9). Genes: ilvD (DFR36_1073, A0A317R8Q9)
  (2R,3R)-2,3-dihydroxy-3-methylpentanoate = (S)-3-methyl-2-oxopentanoate + H2O [RHEA:27694]
  (2R)-2,3-dihydroxy-3-methylbutanoate = 3-methyl-2-oxobutanoate + H2O [RHEA:24809]
Step 4 of 4: branched-chain-amino-acid transaminase (EC 2.6.1.42). Genes: ilvE (DFR36_103312, A0A317RF11)
  L-leucine + 2-oxoglutarate = 4-methyl-2-oxopentanoate + L-glutamate [RHEA:18321]
  L-valine + 2-oxoglutarate = 3-methyl-2-oxobutanoate + L-glutamate [RHEA:24813]
  L-isoleucine + 2-oxoglutarate = (S)-3-methyl-2-oxopentanoate + L-glutamate [RHEA:24801]
